Mureine biosynthesis in Minwuia IMCC3009

Genome GCF_029909415.1 (Alphaproteobacteria); 10 of 11 orthologous groups present.

- MurA, UDP-N-acetylglucosamine enolpyruvyl transferase (COG0766; EC 2.5.1.7): QGV55_RS03365 (WP_281018273.1, 420 aa)
- MurB, UDP-N-acetylmuramate dehydrogenase (COG0812; 1.3.1.98): QGV55_RS13340 (WP_281016296.1, 315 aa)
- MurC, UDP-N-acetylmuramate-alanine ligase (COG0773; EC 6.3.2.8): QGV55_RS13345 (WP_281016295.1, 472 aa)
- MurD, UDP-N-acetylmuramoylalanine-D-glutamate ligase (COG0771; EC 6.3.2.9): QGV55_RS13360 (WP_281016292.1, 455 aa)
- MurE, UDP-N-acetylmuramyl tripeptide synthase (COG0769; EC 6.3.2.13): QGV55_RS13375 (WP_281016289.1, 476 aa)
- MurF, UDP-N-acetylmuramyl pentapeptide synthase (COG0770; EC 6.3.2.10): QGV55_RS13370 (WP_281016290.1, 476 aa)
- Rfe, UDP-N-acetylmuramyl pentapeptide phosphotransferase/UDP-N-acetylglucosamine-1-phosphate transferase (COG0472; EC 2.7.8.13): QGV55_RS13365 (WP_281016291.1, 362 aa)
- MurG, UDP-N-acetylglucosamine:LPS N-acetylglucosamine transferase (COG0707; EC 2.4.1.227): QGV55_RS13350 (WP_281016294.1, 369 aa)
- DdlA, D-alanine-D-alanine ligase (COG1181; EC 6.3.2.4): QGV55_RS13335 (WP_281016297.1, 301 aa)
- Alr, Alanine racemase (COG0787; EC 5.1.1.1): QGV55_RS17805 (WP_281019291.1, 365 aa)
Not found in this genome: MurI (COG0796)
